Aromatic amino acid biosynthesis in Blattabacterium Blattella germanica Bge Alboraia

Genome GCF_000022605.2 (Bacteroidota); 16 of 23 orthologous groups present.

- AroGA, 3-deoxy-D-arabino-heptulosonate 7-phosphate (DAHP) synthase (COG2876; EC 2.5.1.54): BLBBGE_RS01690 (WP_041936698.1, 357 aa)
- AroB, 3-dehydroquinate synthetase (COG0337; EC 4.2.3.4): BLBBGE_RS02440 (WP_012841015.1, 356 aa)
- AroQ, 3-dehydroquinate dehydratase (COG0757; EC 4.2.1.10): BLBBGE_RS00410 (WP_012840631.1, 144 aa)
- AroE, Shikimate 5-dehydrogenase (COG0169; EC 1.1.1.25): BLBBGE_RS00705 (WP_012840687.1, 253 aa)
- AroK, Shikimate kinase (COG0703; EC 2.7.1.71): BLBBGE_RS02125 (WP_012840953.1, 171 aa)
- AroA, 5-enolpyruvylshikimate-3-phosphate synthase (COG0128; EC 2.5.1.19): BLBBGE_RS02000 (WP_052295598.1, 398 aa)
- AroC, Chorismate synthase (COG0082; EC 4.2.3.5): BLBBGE_RS00910 (WP_012840722.1, 363 aa)
- PheA, Chorismate mutase (COG1605; EC 5.4.99.5): BLBBGE_RS01690 (WP_041936698.1, 357 aa)
- PheA2, Prephenate dehydratase (COG0077; EC 4.2.1.51): BLBBGE_RS01675 (WP_012840867.1, 278 aa)
- TyrA, Prephenate dehydrogenase (COG0287; EC 1.3.1.12): BLBBGE_RS01685 (WP_012840869.1, 282 aa)
- TrpE, Anthranilate/para-aminobenzoate synthases component I (COG0147): BLBBGE_RS02080 (WP_012840944.1, 469 aa)
- TrpD, Anthranilate phosphoribosyltransferase glycosyltransferase domain (COG0547; EC 2.4.2.18): BLBBGE_RS02090 (WP_041936771.1, 334 aa)
- TrpF, Phosphoribosylanthranilate isomerase (COG0135; EC 5.3.1.24): BLBBGE_RS02100 (WP_149030174.1, 608 aa)
- TrpC, Indole-3-glycerol phosphate synthase (COG0134; EC 4.1.1.48): BLBBGE_RS02095 (WP_012840947.1, 261 aa)
- TrpA, Tryptophan synthase alpha chain (COG0159; EC 4.2.1.20): BLBBGE_RS02105 (WP_012840949.1, 257 aa)
- TrpB, Tryptophan synthase beta chain (COG0133; EC 4.2.1.20): BLBBGE_RS02100 (WP_149030174.1, 608 aa)
Not found in this genome: AroG1 (COG0722), AroG2 (COG3200), AroD (COG0710), AroK2 (COG1685), AroH (COG4401), PabA (COG0512), TrpB2 (COG1350)
